Organism: Gallus gallus

Inferred computationally, by protein orthology, from the curated human pathway; names of forms and residue numbers follow that pathway's proteins.

Steps, following the curated links (steps without a link are placed after those that make their inputs):

(1) PGLS hydrolyzes D-glucono-1,5-lactone 6-phosphate
Equation: 6-Phospho-D-glucono-1,5-lactone + H2O → H+ + PDG
Takes place in: cytosol
Catalysed by: PGLS, 6-phosphogluconolactonase activity (EC 3.1.1.31)
Where:
  6-Phospho-D-glucono-1,5-lactone = 6-O-phosphonato-D-glucono-1,5-lactone(2-)
  PDG = 6-phosphonatooxy-D-gluconate
Evidence (PubMed): 3932573, 10518023
Followed by: step 2

(2) PGD decarboxylates 6-phospho-D-gluconate
Equation: PDG + NADP+ → CO2 + NADPH + RU5P
Takes place in: cytosol
Catalysed by: PGD dimer, phosphogluconate dehydrogenase (decarboxylating) activity (EC 1.1.1.44)
Where:
  RU5P = D-ribulose 5-phosphate(2-)
  PGD dimer = complex of 2 PGD
Evidence (PubMed): 3932573, 9920387, 3994686
Followed by: step 3, step 4
Leads on, in another pathway, to: glutathione disulfide + NADPH + H(+) => 2 glutathione + NADP(+)

(3) D-ribulose 5-phosphate <=> ribose 5-phosphate
Equation: RU5P → R5P
Takes place in: cytosol
Catalysed by: RPIA, ribose-5-phosphate isomerase activity (EC 5.3.1.6)
Where:
  R5P = D-ribofuranose 5-phosphate(2-)
Evidence (PubMed): 14988808
Followed by: PRPP biosynthesis, step 6
Leads on, in another pathway, to: PRPS dimers pyrophosphorylate R5P using ATP

(4) RPE dimers isomerise RU5P to XY5P
Equation: RU5P → XY5P
Takes place in: cytosol
Catalysed by: RPE:Fe2+ dimer, D-ribulose-phosphate 3-epimerase activity (EC 5.1.3.1)
Where:
  XY5P = D-xylulose 5-phosphate(2-)
  RPE:Fe2+ dimer = complex of 2 RPE:Fe2+
  RPE:Fe2+ = complex of Fe2+, RPE (RPEL1)
Evidence (PubMed): 7396409, 20923965, 2581946
Followed by: step 8, step 6

(5) RBKS phosphorylates ribose to R5P
Equation: ATP + D-ribose → ADP + R5P + H+
Takes place in: cytosol
Catalysed by: RBKS, ribokinase activity (EC 2.7.1.15)
Where:
  D-ribose = D-ribofuranose
Evidence (PubMed): 18560757, 17585908
Followed by: step 6

(6) TKT dimer transfers two-carbon ketol group onto XY5P
Equation: R5P + XY5P → GA3P + SH7P
Takes place in: cytosol
Catalysed by: TKT dimer, transketolase activity (EC 2.2.1.1)
Where:
  GA3P = D-glyceraldehyde 3-phosphate(2-)
  SH7P = sedoheptulose 7-phosphate(2-)
  TKT dimer = complex of 2 TPP, 2 TKT, 2 Mg2+
  TPP = thiamine(1+) diphosphate(3-)
Evidence (PubMed): 9357955
Follows, from another pathway: XYLB phosphorylates D-xylulose
Followed by: step 7

(7) TALDO1 transforms sedoheptulose 7-phosphate and GA3P to Fru(6)P and E4P
Equation: GA3P + SH7P → Fru(6)P + E4P
Takes place in: cytosol
Catalysed by: TALDO1 dimer, transaldolase activity (EC 2.2.1.2)
Where:
  Fru(6)P = beta-D-fructofuranose 6-phosphate(2-)
  E4P = D-erythrose 4-phosphate(2-)
  TALDO1 dimer = complex of 2 TALDO1
Evidence (PubMed): 8300619, 10869557, 11283793
Followed by: step 8

(8) TKT dimer transfers two-carbon ketol group onto E4P
Equation: E4P + XY5P → GA3P + Fru(6)P
Takes place in: cytosol
Catalysed by: TKT dimer, transketolase activity (EC 2.2.1.1)
Evidence (PubMed): 9357955
Follows, from another pathway: XYLB phosphorylates D-xylulose

(9) PGM2:Mg2+ isomerises dR1P to dR5P
Equation: dR1P → dR5P
Takes place in: cytosol
Catalysed by: PGM2:Mg2+, phosphopentomutase activity (EC 5.4.2.7)
Where:
  dR1P = 2-deoxy-alpha-D-ribose 1-phosphate(2-)
  dR5P = 2-deoxy-D-ribofuranose 5-phosphate(2-)
  PGM2:Mg2+ = complex of PGM2, Mg2+
Evidence (PubMed): 17804405
Followed by: step 10

(10) DERA cleaves dR5P to GA3P and CH3CHO
Equation: dR5P → GA3P + CH3CHO
Takes place in: cytosol
Catalysed by: DERA, deoxyribose-phosphate aldolase activity (EC 4.1.2.4)
Where:
  CH3CHO = acetaldehyde
Evidence (PubMed): 25229427

(11) TKT dimer transfers two-carbon ketol group onto GA3P
Equation: GA3P + Fru(6)P → E4P + XY5P
Takes place in: cytosol
Catalysed by: TKT dimer, transketolase activity (EC 2.2.1.1)
Evidence (PubMed): 9357955
Follows, from another pathway: GPI dimer isomerizes G6P; TPI1 dimer isomerizes DHAP to GA3P

(12) TALDO1 transforms Fru(6)P and E4P to sedoheptulose 7-phosphate and GA3P
Equation: Fru(6)P + E4P → GA3P + SH7P
Takes place in: cytosol
Catalysed by: TALDO1 dimer, transaldolase activity (EC 2.2.1.2)
Evidence (PubMed): 8300619, 10869557, 11283793
Follows, from another pathway: GPI dimer isomerizes G6P
Followed by: step 13

(13) TKT dimer transfers two-carbon ketol group onto GA3P
Equation: GA3P + SH7P → R5P + XY5P
Takes place in: cytosol
Catalysed by: TKT dimer, transketolase activity (EC 2.2.1.1)
Evidence (PubMed): 9357955
Follows, from another pathway: TPI1 dimer isomerizes DHAP to GA3P

(14) RPE dimers isomerize XY5P to RU5P
Equation: XY5P → RU5P
Takes place in: cytosol
Catalysed by: RPE:Fe2+ dimer, D-ribulose-phosphate 3-epimerase activity (EC 5.1.3.1)
Evidence (PubMed): 7396409, 2581946
Follows, from another pathway: XYLB phosphorylates D-xylulose

(15) PGM2:Mg2+ isomerises R1P to R5P
Equation: R1P → R5P
Takes place in: cytosol
Catalysed by: PGM2:Mg2+, phosphopentomutase activity (EC 5.4.2.7)
Where:
  R1P = alpha-D-ribose 1-phosphate(2-)
Evidence (PubMed): 17804405

(16) ribose 5-phosphate <=> D-ribulose 5-phosphate
Equation: R5P → RU5P
Takes place in: cytosol
Catalysed by: RPIA, ribose-5-phosphate isomerase activity (EC 5.3.1.6)
Evidence (PubMed): 14988808

(17) SHPK phosphorylates Sedo to Sedo7P
Equation: ATP + Sedo → ADP + H+ + SH7P
Takes place in: cytosol
Catalysed by: SHPK, sedoheptulokinase activity (EC 2.7.1.14)
Where:
  Sedo = sedoheptulose
Evidence (PubMed): 22682222, 18186520, 18775706

Genes (sub-pathways included) (11): DERA, PGD, PGLS, PGM2, PRPS1L1, RBKS, RPEL1, RPIA, SHPK, TALDO1, TKT

Name of the pathway: Pentose phosphate pathway
Reactome R-GGA-71336; GO: pentose-phosphate shunt (GO:0006098)

Part of: Carbohydrate metabolism
Sub-pathways:
- PRPP biosynthesis

Evidence (PubMed): 3790084, 18987987, 5666113